Ubiquinone biosynthesis in Leishmania infantum

Class: Cofactor biosynthesis. Proteins placed by automatic annotation (unreviewed entries).

Member: 2-methoxy-6-polyprenyl-1,4-benzoquinol methylase (EC 2.1.1.201). Genes: LINJ_36_5590 (A4IC78)
  a 2-methoxy-6-(all-trans-polyprenyl)benzene-1,4-diol + S-adenosyl-L-methionine = a 5-methoxy-2-methyl-3-(all-trans-polyprenyl)benzene-1,4-diol + S-adenosyl-L-homocysteine + H(+) [RHEA:28286]
Member: 3-demethylubiquinol 3-O-methyltransferase (EC 2.1.1.64); polyprenyldihydroxybenzoate methyltransferase (EC 2.1.1.114). Genes: LINJ_35_4320 (A4IBW5)
  a 3-demethylubiquinol + S-adenosyl-L-methionine = a ubiquinol + S-adenosyl-L-homocysteine + H(+) [RHEA:44380]
  a 3-demethylubiquinone + S-adenosyl-L-methionine = a ubiquinone + S-adenosyl-L-homocysteine [RHEA:81215]
  a 3,4-dihydroxy-5-(all-trans-polyprenyl)benzoate + S-adenosyl-L-methionine = a 4-hydroxy-3-methoxy-5-(all-trans-polyprenyl)benzoate + S-adenosyl-L-homocysteine + H(+) [RHEA:44452]
Member: 4-hydroxybenzoate polyprenyltransferase (EC 2.5.1.39). Genes: LINJ_28_1430 (A4I3L1)
  an all-trans-polyprenyl diphosphate + 4-hydroxybenzoate = a 4-hydroxy-3-(all-trans-polyprenyl)benzoate + diphosphate [RHEA:44504]
Member: 3-demethoxyubiquinol 3-hydroxylase (EC 1.14.99.60). Genes: LINJ_29_2460 (A4I4U9)
  a 5-methoxy-2-methyl-3-(all-trans-polyprenyl)benzene-1,4-diol + AH2 + O2 = a 3-demethylubiquinol + A + H2O [RHEA:50908]
Other members. Genes: LINJ_14_1120 (A4HW47)
